Organism: Pisum sativum
Source: MapMan bin assignment (PLAZA 5.0)

Genes assigned to this bin (2):
- Psat7g126840
- Psat4g193880

MapMan bin: Chromatin organisation > DNA methylation > RNA-directed DNA methylation (RdDM) pathway > DNA methylation accessory complex (DDR) > component DRD1
Identifier: 12.5.1.14.1
Parent bin: Chromatin organisation > DNA methylation > RNA-directed DNA methylation (RdDM) pathway > DNA methylation accessory complex (DDR)
